EMBL GEMs Dickeya zeae Ech586: Tyrosine metabolism
Organism: Dickeya zeae Ech586
4 reactions and 3 genes.
The model file names no subsystems; reactions are grouped by the subsystem or pathway that their identifiers have in BiGG, VMH, KEGG or MetaCyc, so a group may be only a fragment of its pathway.

1. 4 carboxy 2 hydroxymuconate 6 semialdehyde dehydrogenase, EC 1.2.1.60
   H2O + NAD+ + 2-Hydroxy-5-carboxymethylmuconate-Semialdehyde -> 2 H+ + NADH + 5-Carboxymethyl-2-hydroxymuconate  (cytosol)

2. 5 carboxymethyl 2 hydroxymuconate delta isomerase, EC 5.3.3.10
   5-Carboxymethyl-2-hydroxymuconate -> 5-Carboxy-2-oxohept-3-enedioate  (cytosol)

3. 2-hydroxyhepta-2,4-diene-1,7-dioate isomerase
   2-Hydroxyhepta-2-4-dienedioate <-> 2-Oxohept-3-ene-1,7-dioate  (cytosol)
   Genes: WP_012884930.1 or WP_012885224.1 or WP_012886626.1

4. 2-oxo-hept-3-ene-1,7-dioate hydratase, EC 4.2.1.-
   H2O + 2-Oxohept-3-ene-1,7-dioate -> 2,4-Dihydroxyhept-2-enedioate  (cytosol)